Tetrahydrofolate biosynthesis in Wenxinia marina DSM 24838

Class: Cofactor biosynthesis. Proteins placed by automatic annotation (unreviewed entries).

Sub-pathway: 7,8-dihydrofolate from 2-amino-4-hydroxy-6-hydroxymethyl-7,8-dihydropteridine diphosphate and 4-aminobenzoate
Step 1 of 2: dihydropteroate synthase (EC 2.5.1.15). Genes: Wenmar_02296 (A0A0D0NLU1)
  (7,8-dihydropterin-6-yl)methyl diphosphate + 4-aminobenzoate = 7,8-dihydropteroate + diphosphate [RHEA:19949]
Step 2 of 2: tetrahydrofolate synthase (EC 6.3.2.17); dihydrofolate synthase (EC 6.3.2.12). Genes: Wenmar_00673 (A0A0D0QGZ3)
  (6S)-5,6,7,8-tetrahydrofolyl-(gamma-L-Glu)(n) + L-glutamate + ATP = (6S)-5,6,7,8-tetrahydrofolyl-(gamma-L-Glu)(n+1) + ADP + phosphate + H(+) [RHEA:10580]
  7,8-dihydropteroate + L-glutamate + ATP = 7,8-dihydrofolate + ADP + phosphate + H(+) [RHEA:23584]
  10-formyltetrahydrofolyl-(gamma-L-Glu)(n) + L-glutamate + ATP = 10-formyltetrahydrofolyl-(gamma-L-Glu)(n+1) + ADP + phosphate + H(+) [RHEA:51904]
  (6R)-5,10-methylenetetrahydrofolyl-(gamma-L-Glu)(n) + L-glutamate + ATP = (6R)-5,10-methylenetetrahydrofolyl-(gamma-L-Glu)(n+1) + ADP + phosphate + H(+) [RHEA:51912]

Not placed at a step:
Other members. Genes: Wenmar_02244 (A0A0D0Q3U0)
